Regulon: Migut.H01646 targets
Species: Mimulus guttatus
Database: PlantRegMap
Method: promoter scan with the factor's binding motif, no further support

Genes with the motif in their promoter (268):
Migut.N02348 Migut.M01973 Migut.N01102 Migut.H01690 Migut.F02029 Migut.M00017 Migut.B01735 Migut.H00373 Migut.O00563 Migut.M01341 Migut.H02166 Migut.N01181 Migut.K00820 Migut.G00462 Migut.B01119 Migut.F01453 Migut.B01370 Migut.K01328 Migut.N01319 Migut.D01992 Migut.H00783 Migut.B00895 Migut.F01182 Migut.E01545 Migut.N00718
Migut.C01028 Migut.D00533 Migut.E01591 Migut.O00614 Migut.B00323 Migut.G00465 Migut.D02171 Migut.N02932 Migut.N02477 Migut.K01292 Migut.M00382 Migut.E01249 Migut.D01802 Migut.L00422 Migut.J01306 Migut.N01631 Migut.D01896 Migut.F01285 Migut.L00689 Migut.K01033 Migut.N02787 Migut.I00998 Migut.M00945 Migut.N02441 Migut.N00892
Migut.J01104 Migut.D02131 Migut.O00407 Migut.N00459 Migut.I00230 Migut.H02492 Migut.C00776 Migut.M00460 Migut.N01006 Migut.I00810 Migut.D00592 Migut.I00987 Migut.C00535 Migut.N00285 Migut.L01516 Migut.G00704 Migut.B01863 Migut.M00978 Migut.O00827 Migut.F00947 Migut.K00993 Migut.C00004 Migut.E01002 Migut.B01821 Migut.H00627
Migut.I00057 Migut.B00821 Migut.H00708 Migut.E01728 Migut.N01668 Migut.B01676 Migut.D00831 Migut.F00999 Migut.N02279 Migut.B01005 Migut.B01204 Migut.L00959 Migut.H02116 Migut.L01588 Migut.G00034 Migut.C00168 Migut.N00608 Migut.H00173 Migut.L00554 Migut.N02823 Migut.F02041 Migut.G00945 Migut.J01170 Migut.H02456 Migut.G01105
Migut.L01038 Migut.B01486 Migut.N01792 Migut.E00034 Migut.E01017 Migut.D02114 Migut.G00293 Migut.B00429 Migut.N01629 Migut.F01589 Migut.N01137 Migut.F00629 Migut.B00107 Migut.J00493 Migut.M01733 Migut.C00886 Migut.F00852 Migut.K00524 Migut.H00620 Migut.F01256 Migut.I00502 Migut.C00527 Migut.H00733 Migut.D00973 Migut.H00535
Migut.N03193 Migut.K00149 Migut.K00333 Migut.F01296 Migut.B01250 Migut.N00572 Migut.F01006 Migut.A00986 Migut.A00718 Migut.I00888 Migut.N02265 Migut.B00904 Migut.O00308 Migut.F01906 Migut.L00059 Migut.N00681 Migut.B01737 Migut.H00115 Migut.D01534 Migut.L02009 Migut.G01133 Migut.L00179 Migut.K00148 Migut.N00843 Migut.G00732
Migut.L00335 Migut.K00690 Migut.J01732 Migut.E01368 Migut.B00903 Migut.J00918 Migut.L00198 Migut.L01945 Migut.N02737 Migut.N01002 Migut.B01069 Migut.F01229 Migut.C00208 Migut.C00019 Migut.I00545 Migut.N01367 Migut.D00839 Migut.L01037 Migut.J00707 Migut.H02139 Migut.M00565 Migut.A00286 Migut.M00463 Migut.N00771 Migut.D02408
Migut.G00324 Migut.N00926 Migut.F00753 Migut.N02828 Migut.G01142 Migut.C00167 Migut.D02177 Migut.D01290 Migut.I00826 Migut.C00022 Migut.E01185 Migut.L00883 Migut.O00033 Migut.N00653 Migut.A00594 Migut.A00249 Migut.K01515 Migut.H01465 Migut.I00623 Migut.K00152 Migut.D01902 Migut.O00310 Migut.H01321 Migut.F01896 Migut.L01614
Migut.A00353 Migut.M00503 Migut.F00964 Migut.F00891 Migut.G00888 Migut.L00688 Migut.E00526 Migut.H00978 Migut.N00354 Migut.K01459 Migut.H00633 Migut.C00092 Migut.H00328 Migut.D02290 Migut.F01175 Migut.O00149 Migut.L00078 Migut.H02316 Migut.D01039 Migut.I00985 Migut.M01388 Migut.O00676 Migut.B00658 Migut.E01302 Migut.M00518
Migut.B00295 Migut.M00606 Migut.M00983 Migut.N00587 Migut.B01437 Migut.A00867 Migut.A00798 Migut.L00547 Migut.K00646 Migut.I00119 Migut.N03308 Migut.F00890 Migut.B00346 Migut.D02427 Migut.G00304 Migut.N02305 Migut.N00775 Migut.G01135 Migut.A00989 Migut.M01508 Migut.J01116 Migut.D01833 Migut.K00435 Migut.B00920 Migut.E00073
Migut.I00694 Migut.D02168 Migut.D00055 Migut.D00878 Migut.B00430 Migut.D00056 Migut.A00368 Migut.N00599 Migut.I00495 Migut.D00968 Migut.F01599 Migut.N00296 Migut.M00950 Migut.K00643 Migut.B01779 Migut.H00547 Migut.N02318 Migut.D02342
